Pathway: Naphthalene degradation - Shewanella alkalitolerans
KEGG pathway shns00626
Organism: Shewanella alkalitolerans (Prokaryotes > Bacteria > other Gammaproteobacteria > Shewanella)
Derived from the reference map by orthology, which does not show that the pathway is active here.
Class: Metabolism > Xenobiotics biodegradation and metabolism

## Reactions
* 1-Hydroxymethylnaphthalene => 1-Naphthaldehyde. 1-Hydroxymethylnaphthalene + NAD+ <=> 1-Naphthaldehyde + NADH + H+ (R06917, EC 1.1.1.1). Catalysed by S-(hydroxymethyl)glutathione dehydrogenase / alcohol dehydrogenase: K0J45_07825; acetaldehyde dehydrogenase / alcohol dehydrogenase: adhE (K0J45_09760); alcohol dehydrogenase: yiaY (K0J45_05845).
* (2-Naphthyl)methanol => 2-Naphthaldehyde. (2-Naphthyl)methanol + NAD+ <=> 2-Naphthaldehyde + NADH + H+ (R06927, EC 1.1.1.1). Catalysed by S-(hydroxymethyl)glutathione dehydrogenase / alcohol dehydrogenase: K0J45_07825; acetaldehyde dehydrogenase / alcohol dehydrogenase: adhE; alcohol dehydrogenase: yiaY.
